L-methionine biosynthesis via salvage pathway in Cystobacter ferrugineus

Class: Amino-acid biosynthesis. Proteins placed by automatic annotation (unreviewed entries).

Sub-pathway: S-methyl-5-thio-alpha-D-ribose 1-phosphate from S-methyl-5'-thioadenosine (phosphorylase route)
Step 1 of 1: S-methyl-5'-thioadenosine phosphorylase (EC 2.4.2.28). Genes: mtnP (BON30_32045, A0A1L9B2C4)
  S-methyl-5'-thioadenosine + phosphate = 5-(methylsulfanyl)-alpha-D-ribose 1-phosphate + adenine [RHEA:11852]

Sub-pathway: L-methionine from S-methyl-5-thio-alpha-D-ribose 1-phosphate
Step 1 of 6: S-methyl-5-thioribose-1-phosphate isomerase (EC 5.3.1.23). Genes: mtnA (BON30_32050, A0A1L9B2F2)
  5-(methylsulfanyl)-alpha-D-ribose 1-phosphate = 5-(methylsulfanyl)-D-ribulose 1-phosphate [RHEA:19989]
Step 2 of 6: methylthioribulose 1-phosphate dehydratase (EC 4.2.1.109). Genes: mtnB (BON30_39975, A0A1L9AZA0)
  5-(methylsulfanyl)-D-ribulose 1-phosphate = 5-methylsulfanyl-2,3-dioxopentyl phosphate + H2O [RHEA:15549]
Step 3 of 6: acireductone synthase (EC 3.1.3.77). Genes: mtnC (BON30_39965, A0A1L9AYZ0)
  5-methylsulfanyl-2,3-dioxopentyl phosphate + H2O = 1,2-dihydroxy-5-(methylsulfanyl)pent-1-en-3-one + phosphate [RHEA:21700]
Step 5 of 6: acireductone dioxygenase (Ni(2+)-requiring) (EC 1.13.11.53); acireductone dioxygenase (Fe(2+)-requiring) (EC 1.13.11.54). Genes: mtnD (BON30_39970, A0A1L9AYZ9)
  1,2-dihydroxy-5-(methylsulfanyl)pent-1-en-3-one + O2 = 3-(methylsulfanyl)propanoate + CO + formate + 2 H(+) [RHEA:14161]
  1,2-dihydroxy-5-(methylsulfanyl)pent-1-en-3-one + O2 = 4-methylsulfanyl-2-oxobutanoate + formate + 2 H(+) [RHEA:24504]
